L-homocysteine biosynthesis in Albugo candida

Class: Amino-acid biosynthesis. Proteins placed by automatic annotation (unreviewed entries).

Sub-pathway: L-homocysteine from S-adenosyl-L-homocysteine
Step 1 of 1: adenosylhomocysteinase (EC 3.13.2.1). Genes: BN9_119700 (A0A024GTM6)
  S-adenosyl-L-homocysteine + H2O = L-homocysteine + adenosine [RHEA:21708]
